Arginine biosynthesis - Phascolarctobacterium succinatutens
KEGG pathway psuc00220
Organism: Phascolarctobacterium succinatutens (Prokaryotes > Bacteria > other Bacillota > Phascolarctobacterium)
Projected from a reference pathway through KEGG orthologs, so not all of it need apply to this organism.
Only part of this genome's gene assignments is listed here.
Class: Metabolism > Amino acid metabolism

[Reactions]
- N-Acetyl-L-glutamate => N-Acetyl-L-glutamate 5-phosphate. ATP + N-Acetyl-L-glutamate <=> ADP + N-Acetyl-L-glutamate 5-phosphate (R02649, EC 2.7.2.8). Catalysed by acetylglutamate kinase: argB (M5E81_07420).
- Carbamoyl phosphate => L-Citrulline. Carbamoyl phosphate + L-Ornithine <=> Orthophosphate + L-Citrulline (R01398, EC 2.1.3.3). Catalysed by ornithine carbamoyltransferase: argF (M5E81_07410).
